FMN biosynthesis in Cerasicoccus arenae

Class: Cofactor biosynthesis. Proteins placed by automatic annotation (unreviewed entries).

Sub-pathway: FMN from riboflavin (ATP route)
Step 1 of 1: riboflavin kinase (EC 2.7.1.26); FAD synthase (EC 2.7.7.2). Genes: GCM10007047_28010 (A0A8J3GFX1)
  riboflavin + ATP = FMN + ADP + H(+) [RHEA:14357]
  FMN + ATP + H(+) = FAD + diphosphate [RHEA:17237]
